One subsystem of Hypericibacter-adhaerens (paromita98/RECONSTRUCTION-OF-GENOME-SCALE-METABOLIC-MODEL), a genome-scale metabolic model of Hypericibacter adhaerens: 4 reactions and 7 genes.

1. Creatinine iminohydrolase, EC 3.5.4.21
   H2O + H+ + Creatinine → NH3 + N-Methylhydantoin  (cytosol)
   Genes: NZ_CP042582_1_2912456_2913571

2. N-Methylimidazolidine-2,4-dione amidohydrolase (ATP-hydrolysing), EC 3.5.2.14
   2 H2O + ATP + N-Methylhydantoin → Phosphate + 2 H+ + ADP + N-Carbamoylsarcosine  (cytosol)
   Genes: (NZ_CP042582_1_1314683_1316650 or NZ_CP042582_1_3803710_3801659 or NZ_CP042582_1_4094172_4092115 or NZ_CP042582_1_5074134_5076203 or NZ_CP042582_1_550793_552817) and NZ_CP042582_1_4123992_4122328

3. N-Carbamoylsarcosine amidohydrolase, EC 3.5.1.59
   H2O + 2 H+ + N-Carbamoylsarcosine → CO2 + NH3 + Sarcosine  (cytosol)

4. Sarcosine:oxygen oxidoreductase (demethylating), EC 1.5.3.1
   H2O + O2 + Sarcosine → H2O2 + Glycine + Formaldehyde  (cytosol)

Genes: NZ_CP042582_1_2912456_2913571, NZ_CP042582_1_1314683_1316650, NZ_CP042582_1_3803710_3801659, NZ_CP042582_1_4094172_4092115, NZ_CP042582_1_5074134_5076203, NZ_CP042582_1_550793_552817, NZ_CP042582_1_4123992_4122328

Subsystem: creatinine degradation II